Glycerophospholipid metabolism in Paenibacillus xylanilyticus

Class: Membrane lipid metabolism. Proteins placed by automatic annotation (unreviewed entries).

Member: glycerol-3-phosphate dehydrogenase [NAD(P)(+)] (EC 1.1.1.94); glycerol-3-phosphate dehydrogenase (NAD(+)) (EC 1.1.1.8). Genes: gpsA (HP552_23580, A0A7Y6C067)
  sn-glycerol 3-phosphate + NAD(+) = dihydroxyacetone phosphate + NADH + H(+) [RHEA:11092]
  sn-glycerol 3-phosphate + NADP(+) = dihydroxyacetone phosphate + NADPH + H(+) [RHEA:11096]
Member: heptaprenylglyceryl phosphate synthase (EC 2.5.1.n9). Genes: pcrB (HP552_06490, A0A7Y6ETT2)
  sn-glycerol 1-phosphate + all-trans-heptaprenyl diphosphate = 3-heptaprenyl-sn-glycero-1-phosphate + diphosphate [RHEA:33495]
